S-adenosyl-L-methionine biosynthesis in Caballeronia glathei

Class: Amino-acid biosynthesis. Proteins placed by automatic annotation (unreviewed entries).

Sub-pathway: S-adenosyl-L-methionine from L-methionine
Step 1 of 1: methionine adenosyltransferase (EC 2.5.1.6). Genes: metK (BG61_26445, A0A069PKA1)
  L-methionine + ATP + H2O = S-adenosyl-L-methionine + phosphate + diphosphate [RHEA:21080]
